Tricarboxylic acid cycle in Actinomyces urogenitalis DSM 15434

Class: Carbohydrate metabolism. Proteins placed by automatic annotation (unreviewed entries).

Sub-pathway: (S)-malate from fumarate
Step 1 of 1: fumarate hydratase (EC 4.2.1.2). Genes: fumC (HMPREF0058_2371, C0W927)
  (S)-malate = fumarate + H2O [RHEA:12460]

Sub-pathway: isocitrate from oxaloacetate
Step 1 of 2: citrate synthase (unknown stereospecificity) (EC 2.3.3.16); citrate (Si)-synthase (EC 2.3.3.1). Genes: gltA (HMPREF0058_2041, C0W847)
  oxaloacetate + acetyl-CoA + H2O = citrate + CoA + H(+) [RHEA:16845]
Step 2 of 2: aconitate hydratase (EC 4.2.1.3); 2-methylisocitrate dehydratase (EC 4.2.1.99). Genes: acnA (HMPREF0058_0322, C0W378)
  citrate = D-threo-isocitrate [RHEA:10336]
  (2S,3R)-3-hydroxybutane-1,2,3-tricarboxylate = 2-methyl-cis-aconitate + H2O [RHEA:17941]

Sub-pathway: succinyl-CoA from 2-oxoglutarate (dehydrogenase route)
Step 1 of 1: dihydrolipoyllysine-residue succinyltransferase (EC 2.3.1.61); oxoglutarate dehydrogenase (succinyl-transferring) (EC 1.2.4.2). Genes: sucA (HMPREF0058_2225, C0W8N1)
  N(6)-[(R)-dihydrolipoyl]-L-lysyl-[protein] + succinyl-CoA = N(6)-[(R)-S(8)-succinyldihydrolipoyl]-L-lysyl-[protein] + CoA [RHEA:15213]
  N(6)-[(R)-lipoyl]-L-lysyl-[protein] + 2-oxoglutarate + H(+) = N(6)-[(R)-S(8)-succinyldihydrolipoyl]-L-lysyl-[protein] + CO2 [RHEA:12188]

Sub-pathway: succinate from succinyl-CoA (ligase route)
Step 1 of 1: succinate--CoA ligase (ADP-forming) (EC 6.2.1.5); succinate--CoA ligase (GDP-forming) (EC 6.2.1.4). Genes: sucC (HMPREF0058_2293, C0W8U9), sucD (HMPREF0058_2294, C0W8V0)
  succinate + ATP + CoA = succinyl-CoA + ADP + phosphate [RHEA:17661]
  GTP + succinate + CoA = succinyl-CoA + GDP + phosphate [RHEA:22120]
